RGS8
Organism: Homo sapiens
Evidence: text mining, prediction, high-throughput screens or automatic expansion of pathway diagrams; not curated as such by hand
Identifier: P57771
Protein name: Regulator of G protein signaling 8

Text-mined or predicted regulation:
- TP53 (Cellular tumor antigen p53) regulates transcription of RGS8 [PAZAR, DoRothEA confidence D; PMID 21394211]
- Transcription factors without a cited paper, each regulates transcription of RGS8: E2F1, EGR1, ESR1, FOXA1, GATA3, TFAP2C [PAZAR, DoRothEA confidence D]; MEF2B [ReMap, DoRothEA confidence D]

Intercellular roles and location: intracellular, plasma membrane, receptor